Organism: Homo sapiens
Evidence: text mining, prediction, high-throughput screens or automatic expansion of pathway diagrams; not curated as such by hand

Text-mined or predicted regulation:
- E2F2 (Transcription factor E2F2) induces transcription of [this gene product] [TFactS, DoRothEA confidence D; PMID 18439978]
- E2F3 (Transcription factor E2F3) induces transcription of [this gene product] [TFactS, DoRothEA confidence D; PMID 18439978]
- Transcription factors without a cited paper, each regulates transcription of [this gene product]: CTCF, E2F4, GATA2, TFAP2C [PAZAR, DoRothEA confidence D]; GATA3 [HOCOMOCO, PAZAR, DoRothEA confidence C]

Target: FBXO43
Identifier: Q4G163
Protein name: F-box only protein 43